Organism: Homo sapiens

Components:
CLASP2 (CLIP-associating protein 2, UniProt O75122)
MTCL2 (Microtubule cross-linking factor 2, UniProt O94964)
MARK2 (Serine/threonine-protein kinase MARK2, UniProt Q7KZI7)

hu.MAP: huMAP3_02924.1
Evidence: machine learning method evidence used in automatic assertion (ECO:0008004)

Complex: Predicted complex CLASP2-MARK2-MTCL2
Complex Portal accession: CPX-24368